Nucleotides and nucleic acids in Marinobacter lutaoensis T5054
Subsystem of EMBL GEMs Marinobacter lutaoensis T5054, a genome-scale metabolic model of Marinobacter lutaoensis T5054. It holds 3 reactions.
The model file names no subsystems; reactions are grouped by the subsystem or pathway that their identifiers have in BiGG, VMH, KEGG or MetaCyc, so a group may be only a fragment of its pathway.

reaction | equation | compartment | EC | gene rule | PMID
Deoxycytidine kinase | ATP + Deoxycytidine -> ADP + DCMP + H+ | cytosol | 2.7.1.145, 2.7.1.213, 2.7.1.74 | - | -
Deoxyinosine kinase | ATP + Deoxyinosine -> ADP + DIMP | cytosol | - | - | -
Uricase | 2 H2O + O2 + Urate -> Allantoin + CO2 + Hydrogen peroxide | cytosol | 1.7.3.3 | - | -